Organism: Gimesia chilikensis. Proteins placed by automatic annotation (unreviewed entries).

Sub-pathway: prephenate from chorismate
Step 1 of 1: chorismate mutase (EC 5.4.99.5); prephenate dehydratase (EC 4.2.1.51). Genes: pheA (HG66A1_21410, A0A517PLV6)
  chorismate = prephenate [RHEA:13897]
  prephenate + H(+) = 3-phenylpyruvate + CO2 + H2O [RHEA:21648]

Pathway: prephenate biosynthesis (metabolic intermediate biosynthesis) in Gimesia chilikensis.
